A KEGG organism pathway
Organism: Chloroflexus aurantiacus (Prokaryotes > Bacteria > Chloroflexota > Chloroflexus)
Derived from the reference map by orthology, which does not show that the pathway is active here.

Reactions
trans-Cinnamate => cis-3-(3-Carboxyethenyl)-3,5-cyclohexadiene-1,2-diol. trans-Cinnamate + Oxygen + NADH + H+ <=> cis-3-(3-Carboxyethenyl)-3,5-cyclohexadiene-1,2-diol + NAD+ (R06783, EC 1.14.12.19). Catalysed by 3-phenylpropionate/trans-cinnamate dioxygenase ferredoxin component: Caur_3486.
2-Hydroxy-2,4-pentadienoate => 4-Hydroxy-2-oxopentanoate. 2-Hydroxy-2,4-pentadienoate + H2O <=> 4-Hydroxy-2-oxopentanoate (R02601, EC 4.2.1.80). Catalysed by 2-keto-4-pentenoate hydratase: Caur_1357.
4-Hydroxy-2-oxopentanoate => Acetaldehyde. Acetaldehyde + Pyruvate <=> 4-Hydroxy-2-oxopentanoate (R00750, EC 4.1.3.39). Catalysed by 4-hydroxy 2-oxovalerate aldolase: Caur_1351.
Acetaldehyde <=> Acetyl-CoA. Acetaldehyde + CoA + NAD+ <=> Acetyl-CoA + NADH + H+ (R00228, EC 1.2.1.10). Catalysed by acetaldehyde dehydrogenase: Caur_1350.
5-Carboxy-2-pentenoyl-CoA => (3S)-3-Hydroxyadipyl-CoA. 5-Carboxy-2-pentenoyl-CoA + H2O <=> (3S)-3-Hydroxyadipyl-CoA (R06942, EC 4.2.1.17). Catalysed by enoyl-CoA hydratase: Caur_0101.
Phenylpropanoate => cis-3-(Carboxy-ethyl)-3,5-cyclo-hexadiene-1,2-diol. Phenylpropanoate + Oxygen + NADH + H+ <=> cis-3-(Carboxy-ethyl)-3,5-cyclo-hexadiene-1,2-diol + NAD+ (R06782, EC 1.14.12.19). Catalysed by 3-phenylpropionate/trans-cinnamate dioxygenase ferredoxin component: Caur_3486.
Phenylpyruvate <=> L-Phenylalanine. L-Phenylalanine + 2-Oxoglutarate <=> Phenylpyruvate + L-Glutamate (R00694, EC 2.6.1.1, 2.6.1.9). Catalysed by aspartate aminotransferase: Caur_2355; histidinol-phosphate aminotransferase: Caur_1172, Caur_1932.
Phenylpyruvate => 2-Hydroxyphenylacetate. Phenylpyruvate + Oxygen <=> 2-Hydroxyphenylacetate + CO2 (R01372, EC 1.13.11.27). Catalysed by 4-hydroxyphenylpyruvate dioxygenase: Caur_0806.
2-Phenylacetamide => Phenylacetic acid. 2-Phenylacetamide + H2O <=> Phenylacetic acid + Ammonia (R02540, EC 3.5.1.4). Catalysed by amidase: Caur_0592, Caur_1600.
L-Phenylalanine => Phenethylamine. L-Phenylalanine <=> Phenethylamine + CO2 (R00699, EC 4.1.1.28). Catalysed by aromatic-L-amino-acid/L-tryptophan decarboxylase: Caur_2842.
Phenethylamine <=> Phenylacetaldehyde. Phenethylamine + Oxygen + H2O <=> Phenylacetaldehyde + Ammonia + Hydrogen peroxide (R02613, EC 1.4.3.4). Catalysed by monoamine oxidase: Caur_1376.
L-Phenylalanine => L-Tyrosine. Tetrahydrobiopterin + L-Phenylalanine + Oxygen <=> Dihydrobiopterin + L-Tyrosine + H2O (R01795, EC 1.14.16.1). Catalysed by phenylalanine-4-hydroxylase: Caur_2799.

The pathway described above: Phenylalanine metabolism - Chloroflexus aurantiacus
KEGG pathway cau00360
Class: Metabolism > Amino acid metabolism
